Pathway: Protein export - Pantoea alfalfae
KEGG pathway palf03060
Organism: Pantoea alfalfae (Prokaryotes > Bacteria > Enterobacteria > Pantoea)
Projected from a reference pathway through KEGG orthologs, so not all of it need apply to this organism.
Class: Genetic Information Processing > Folding, sorting and degradation

[Genes]
* ffs (K6R05_14215): signal recognition particle 4.5S RNA [K01983]
* secA (K6R05_15530): preprotein translocase subunit SecA [K03070; EC 7.4.2.8]
* secB (K6R05_00710): preprotein translocase subunit SecB [K03071]
* secD (K6R05_14450): preprotein translocase subunit SecD [K03072]
* secE (K6R05_17640): preprotein translocase subunit SecE [K03073]
* secF (K6R05_14445): preprotein translocase subunit SecF [K03074]
* secG (K6R05_16580): preprotein translocase subunit SecG [K03075]
* secY (K6R05_02245): preprotein translocase subunit SecY [K03076]
* lepB (K6R05_04960): signal peptidase I [K03100; EC 3.4.21.89]
* lspA (K6R05_15780): signal peptidase II [K03101; EC 3.4.23.36]
* ffh (K6R05_04390): signal recognition particle protein [K03106; EC 3.6.5.4]
* ftsY (K6R05_01515): fused signal recognition particle receptor [K03110]
* tatA (K6R05_17770): sec-independent protein translocase protein TatA [K03116]
* tatB (K6R05_17765): sec-independent protein translocase protein TatB [K03117]
* tatC (K6R05_17760): sec-independent protein translocase protein TatC [K03118]
* yajC (K6R05_14455): preprotein translocase subunit YajC [K03210]
* yidC (K6R05_18425): YidC/Oxa1 family membrane protein insertase [K03217]
* tatE (K6R05_13770): sec-independent protein translocase protein TatE [K03425]
* secM (K6R05_15535): secretion monitor [K13301]
